# Cyanoamino acid metabolism - Zobellella denitrificans
KEGG pathway zdf00460
Organism: Zobellella denitrificans (Prokaryotes > Bacteria > other Gammaproteobacteria > Zobellella)
Genes are placed on KEGG's reference pathway by orthology. The organism may not use every step.
Class: Metabolism > Metabolism of other amino acids

## Reactions
- L-Aspartate => L-Asparagine. ATP + L-Aspartate + Ammonia <=> AMP + Diphosphate + L-Asparagine (R00483, EC 6.3.1.1). Catalysed by aspartate--ammonia ligase: AN401_01135.
- L-Asparagine => L-Aspartate. L-Asparagine + H2O <=> L-Aspartate + Ammonia (R00485, EC 3.5.1.1). Catalysed by L-asparaginase: ansA (AN401_10635), ansA (AN401_16155).
- 3-Cyano-L-alanine => gamma-Glutamyl-beta-cyanoalanine. 3-Cyano-L-alanine + L-Glutamate <=> gamma-Glutamyl-beta-cyanoalanine + H2O (R03970, EC 2.3.2.2). Catalysed by gamma-glutamyltranspeptidase / glutathione hydrolase: AN401_10830, AN401_11405.
- 3-Aminopropiononitrile => gamma-Glutamyl-beta-aminopropiononitrile. 3-Aminopropiononitrile + L-Glutamate <=> gamma-Glutamyl-beta-aminopropiononitrile + H2O (R03971, EC 2.3.2.2). Catalysed by gamma-glutamyltranspeptidase / glutathione hydrolase: AN401_10830, AN401_11405.
- Glycine <=> L-Serine. 5,10-Methylenetetrahydrofolate + Glycine + H2O <=> Tetrahydrofolate + L-Serine (R00945, EC 2.1.2.1). Catalysed by glycine hydroxymethyltransferase: glyA (AN401_04140), glyA (AN401_10780).
